Organism: Lolium perenne
Source: MapMan bin assignment (PLAZA 5.0)

Genes assigned to this bin (5):
V3.Lp_chr1_0G16074, V3.Lp_chr3_0G20158, V3.Lp_chr4_0G1854, V3.Lp_chr7_0.1G8060, V3.Lp_chr7_0.1G8062

MapMan bin: Photosynthesis > photophosphorylation > linear electron flow > ferredoxin electron carrier activities > NADP-reduction-targeted ferredoxin (Fd)
Identifier: 1.1.5.1.1
Parent bin: Photosynthesis > photophosphorylation > linear electron flow > ferredoxin electron carrier activities
